Butanoate metabolism in [Clostridiaceae] bacterium CIM:MAG 755 / [Clostridium] sp. CAG:230 (metagenomic species pangenome msp_0542)
Subsystem of Gut microbiome atlas model msp_0542, a genome-scale metabolic model of [Clostridiaceae] bacterium CIM:MAG 755 / [Clostridium] sp. CAG:230 (metagenomic species pangenome msp_0542). It holds 9 reactions.
The model file names no subsystems; reactions are grouped by the subsystem or pathway that their identifiers have in BiGG, VMH, KEGG or MetaCyc, so a group may be only a fragment of its pathway.

1. butyraldehyde:NAD+ oxidoreductase (CoA-acetylating), EC 1.2.1.10, 1.2.1.57
   NAD + CoA + Butanal => NADH + H+ + Butyryl-CoA  (cytosol)

2. Butanoyl-CoA:acetate CoA-transferase, EC 2.8.3.8
   Acetate + Butyryl-CoA => Acetyl-CoA + Butyrate  (cytosol)

3. acetyl-CoA: 4-hydroxybutanoate CoA transferase, EC 2.8.3.-
   Acetyl-CoA + 4-Hydroxybutanoate <=> Acetate + 4-Hydroxybutyryl-CoA  (cytosol)

4. 4-hydroxybutyryl-CoA dehydratase, EC 4.2.1.120
   4-Hydroxybutyryl-CoA <=> H2O + 3-Butenoyl-CoA  (cytosol)

5. Vinylacetyl-CoA delta3-delta2-isomerase, EC 5.3.3.3
   3-Butenoyl-CoA <=> Crotonyl-CoA  (cytosol)

6. 4-Hydroxybutanoate:NAD+ oxidoreductase, EC 1.1.1.61
   NADH + H+ + 4-Oxobutanoate => NAD + 4-Hydroxybutanoate  (cytosol)

7. (S,S)-Butane-2,3-diol:NAD+ oxidoreductase, EC 1.1.1.76
   NADH + H+ + ACTN => NAD + (S,S)-2,3-Butanediol  (cytosol)

8. rxn02527, EC 1.1.1.-
   NADH + H+ + Butanal => NAD + n-Butanol  (cytosol)

9. rxn02528, EC 1.1.1.-
   NADPH + H+ + Butanal <=> NADP + n-Butanol  (cytosol)